Organism: Glycine max
Source: MapMan bin assignment (PLAZA 5.0)

Genes assigned to this bin (4):
Glyma.02G275800, LOC102664671, LOC100776009, LOC100792380

MapMan bin: Lipid metabolism > lipid trafficking > endoplasmic reticulum-plastid lipid transfer > TGD lipid importer complex > substrate binding component TGD2
Identifier: 5.8.2.2.2
Parent bin: Lipid metabolism > lipid trafficking > endoplasmic reticulum-plastid lipid transfer > TGD lipid importer complex
